Organism: Prasinoderma coloniale
Source: MapMan bin assignment (PLAZA 5.0)

Catalytic component NAA30 (1):
PRCOL_00001995

Auxiliary component NAA35 (1):
PRCOL_00001705

MapMan bin: Protein modification > acetylation > NatC N-terminal acetylase complex
Identifier: 18.2.3
Parent bin: Protein modification > acetylation
Child terms with annotated genes: Protein modification > acetylation > NatC N-terminal acetylase complex > catalytic component NAA30 (1); Protein modification > acetylation > NatC N-terminal acetylase complex > auxiliary component NAA35 (1)
